CDP-diacylglycerol biosynthesis in Pseudomonas tructae

Class: Phospholipid metabolism. Proteins placed by automatic annotation (unreviewed entries).

Sub-pathway: CDP-diacylglycerol from sn-glycerol 3-phosphate
Step 1 of 3: glycerol-3-phosphate 1-O-acyltransferase (EC 2.3.1.15). Genes: plsB (EXN22_07330, A0A411MFC5)
  sn-glycerol 3-phosphate + an acyl-CoA = a 1-acyl-sn-glycero-3-phosphate + CoA [RHEA:15325]
Step 2 of 3: 1-acylglycerol-3-phosphate O-acyltransferase (EC 2.3.1.51). Genes: EXN22_20135 (A0A411MM90)
  a 1-acyl-sn-glycero-3-phosphate + an acyl-CoA = a 1,2-diacyl-sn-glycero-3-phosphate + CoA [RHEA:19709]
Step 3 of 3: phosphatidate cytidylyltransferase (EC 2.7.7.41). Genes: EXN22_07435 (A0A411MFD4)
  a 1,2-diacyl-sn-glycero-3-phosphate + CTP + H(+) = a CDP-1,2-diacyl-sn-glycerol + diphosphate [RHEA:16229]
